7-cyano-7-deazaguanine biosynthesis in Photorhabdus luminescens

Class: Purine metabolism. Proteins placed by automatic annotation (unreviewed entries).

Member: 6-carboxytetrahydropterin synthase (EC 4.1.2.50). Genes: SAMN02982990_01140 (A0A1G5Q7X7), SAMN02982990_04518 (A0A1G5RIX8)
  7,8-dihydroneopterin 3'-triphosphate + H2O = 6-carboxy-5,6,7,8-tetrahydropterin + triphosphate + acetaldehyde + 2 H(+) [RHEA:27966]
Member: 7-carboxy-7-deazaguanine synthase (EC 4.3.99.3). Genes: queE (SAMN02982990_04517, A0A1G5RIU6)
  6-carboxy-5,6,7,8-tetrahydropterin + H(+) = 7-carboxy-7-carbaguanine + NH4(+) [RHEA:27974]
Member: 7-cyano-7-deazaguanine synthase (EC 6.3.4.20). Genes: queC (SAMN02982990_00494, A0A1G5PWS1)
  7-carboxy-7-carbaguanine + NH4(+) + 2 ATP = 7-cyano-7-carbaguanine + 2 AMP + 2 diphosphate + 2 H(+) [RHEA:27982]
